Organism: Belliella baltica DSM 15883, genome GCF_000265405.1 (Bacteroidota); 8 of 12 orthologous groups of one pathway present.

- MoaA, GTP 3',8-cyclase MoaA (COG2896; EC 4.1.99.22): BELBA_RS09790 (WP_014772543.1, 326 aa)
  GTP + AH2 + S-adenosyl-L-methionine = (8S)-3',8-cyclo-7,8-dihydroguanosine 5'-triphosphate + 5'-deoxyadenosine + L-methionine + A + H(+)
- MoaC, Molybdenum cofactor biosynthesis enzyme MoaC (COG0315; EC 4.6.1.17): BELBA_RS09750 (WP_014772538.1, 304 aa)
  (8S)-3',8-cyclo-7,8-dihydroguanosine 5'-triphosphate = cyclic pyranopterin phosphate + diphosphate
- MoaE, Molybdopterin synthase catalytic subunit MoaE (COG0314; EC 2.8.1.12): BELBA_RS09755 (WP_014772539.1, 148 aa)
  2 [molybdopterin-synthase sulfur-carrier protein]-C-terminal-Gly-aminoethanethioate + cyclic pyranopterin phosphate + H2O = molybdopterin + 2 [molybdopterin-synthase sulfur-carrier protein]-C-terminal Gly-Gly + 2 H(+)
- MoaD, Molybdopterin synthase sulfur carrier subunit MoaD (COG1977; EC 2.8.1.12): BELBA_RS09765 (WP_014772541.1, 75 aa)
  2 [molybdopterin-synthase sulfur-carrier protein]-C-terminal-Gly-aminoethanethioate + cyclic pyranopterin phosphate + H2O = molybdopterin + 2 [molybdopterin-synthase sulfur-carrier protein]-C-terminal Gly-Gly + 2 H(+)
- MobA, Molybdopterin-guanine dinucleotide biosynthesis protein A (COG0746; EC 2.7.7.77): BELBA_RS09775 (WP_009034398.1, 195 aa)
  Mo-molybdopterin + GTP + H(+) = Mo-molybdopterin guanine dinucleotide + diphosphate
- ThiF, Molybdopterin biosynthesis adenylyltransferase (COG0476; EC 2.7.7.80): BELBA_RS09760 (WP_014772540.1, 361 aa)
  [molybdopterin-synthase sulfur-carrier protein]-C-terminal Gly-Gly + ATP + H(+) = [molybdopterin-synthase sulfur-carrier protein]-C-terminal Gly-Gly-AMP + diphosphate
- MoeA, Molybdopterin Mo-transferase (COG0303; EC 2.10.1.1): BELBA_RS09785 (WP_009034396.1, 391 aa)
  adenylyl-molybdopterin + molybdate = Mo-molybdopterin + AMP + H(+)
- MoaB, Molybdopterin adenylyltransferase MoaB/MogA (COG0521; EC 2.7.7.75): BELBA_RS09750 (WP_014772538.1, 304 aa)
  molybdopterin + ATP + H(+) = adenylyl-molybdopterin + diphosphate
Not found in this genome: ModA (COG0725), ModB (COG4149), ModC (COG4148), MobB (COG1763)

Pathway or system: Molybdopterin biosynthesis.
